O-Antigen nucleotide sugar biosynthesis - Hydrogenophaga crassostreae
KEGG pathway hyl00541
Organism: Hydrogenophaga crassostreae (Prokaryotes > Bacteria > Betaproteobacteria > Hydrogenophaga)
Projected from a reference pathway through KEGG orthologs, so not all of it need apply to this organism.
Only part of this genome's gene assignments is listed here.
Class: Metabolism > Glycan biosynthesis and metabolism

[UDP-ManNAc3NAcA biosynthesis, UDP-GlcNAc => UDP-ManNAc3NAcA (module M01035, complete in this genome)]
1) UDP-N-acetyl-alpha-D-glucosamine => UDP-N-acetyl-2-amino-2-deoxy-D-glucuronate. UDP-N-acetyl-alpha-D-glucosamine + 2 NAD+ + H2O <=> UDP-N-acetyl-2-amino-2-deoxy-D-glucuronate + 2 NADH + 2 H+ (R00421, EC 1.1.1.136). Catalysed by UDP-N-acetyl-D-glucosamine/UDP-N-acetyl-D-galactosamine dehydrogenase: LPB072_07150.
2) UDP-N-acetyl-2-amino-2-deoxy-D-glucuronate => UDP-2-acetamido-2-deoxy-alpha-D-ribo-hex-3-uluronate. UDP-N-acetyl-2-amino-2-deoxy-D-glucuronate + NAD+ <=> UDP-2-acetamido-2-deoxy-alpha-D-ribo-hex-3-uluronate + NADH + H+ (R10140, EC 1.1.1.335). Catalysed by UDP-N-acetyl-2-amino-2-deoxyglucuronate dehydrogenase: LPB072_07145; UDP-N-acetyl-2-amino-2-deoxyglucuronate dehydrogenase: LPB072_22690.
3) UDP-2-acetamido-2-deoxy-alpha-D-ribo-hex-3-uluronate => UDP-2-acetamido-3-amino-2,3-dideoxy-alpha-D-glucuronate. UDP-2-acetamido-2-deoxy-alpha-D-ribo-hex-3-uluronate + L-Glutamate <=> UDP-2-acetamido-3-amino-2,3-dideoxy-alpha-D-glucuronate + 2-Oxoglutarate (R10141, EC 2.6.1.98). Catalysed by UDP-2-acetamido-2-deoxy-ribo-hexuluronate aminotransferase: LPB072_07135.
4) UDP-2-acetamido-3-amino-2,3-dideoxy-alpha-D-glucuronate => UDP-2,3-diacetamido-2,3-dideoxy-alpha-D-glucuronate. Acetyl-CoA + UDP-2-acetamido-3-amino-2,3-dideoxy-alpha-D-glucuronate <=> CoA + UDP-2,3-diacetamido-2,3-dideoxy-alpha-D-glucuronate (R10100, EC 2.3.1.201). Catalysed by UDP-2-acetamido-3-amino-2,3-dideoxy-glucuronate N-acetyltransferase: LPB072_07140.
5) UDP-2,3-diacetamido-2,3-dideoxy-alpha-D-glucuronate <=> UDP-2,3-diacetamido-2,3-dideoxy-alpha-D-mannuronate (R09600, EC 5.1.3.23). Catalysed by UDP-GlcNAc3NAcA epimerase: LPB072_07130.

[CMP-KDO biosynthesis, ribulose-5P => CMP-KDO (module M00063, complete in this genome)]
1) D-Ribulose 5-phosphate <=> D-Arabinose 5-phosphate. D-Arabinose 5-phosphate <=> D-Ribulose 5-phosphate (R01530, EC 5.3.1.13). Catalysed by arabinose-5-phosphate isomerase: LPB072_22850.
2) D-Arabinose 5-phosphate => 3-Deoxy-D-manno-octulosonate 8-phosphate. 3-Deoxy-D-manno-octulosonate 8-phosphate + Orthophosphate <=> Phosphoenolpyruvate + D-Arabinose 5-phosphate + H2O (R03254, EC 2.5.1.55). Catalysed by 2-dehydro-3-deoxyphosphooctonate aldolase (KDO 8-P synthase): LPB072_13815.
3) 3-Deoxy-D-manno-octulosonate 8-phosphate => 3-Deoxy-D-manno-octulosonate. 3-Deoxy-D-manno-octulosonate 8-phosphate + H2O <=> 3-Deoxy-D-manno-octulosonate + Orthophosphate (R03350, EC 3.1.3.45). Catalysed by 3-deoxy-D-manno-octulosonate 8-phosphate phosphatase (KDO 8-P phosphatase): LPB072_22845.
4) 3-Deoxy-D-manno-octulosonate => CMP-3-deoxy-D-manno-octulosonate. CTP + 3-Deoxy-D-manno-octulosonate <=> Diphosphate + CMP-3-deoxy-D-manno-octulosonate (R03351, EC 2.7.7.38). Catalysed by 3-deoxy-manno-octulosonate cytidylyltransferase (CMP-KDO synthetase): LPB072_12960.

[dTDP-L-Rha biosynthesis, Glc-1P => dTDP-L-Rha (module M00793, complete in this genome)]
1) D-Glucose 1-phosphate => dTDP-glucose. dTTP + D-Glucose 1-phosphate <=> Diphosphate + dTDP-glucose (R02328, EC 2.7.7.24). Catalysed by glucose-1-phosphate thymidylyltransferase: LPB072_07195.
2) dTDP-glucose => dTDP-4-oxo-6-deoxy-D-glucose. dTDP-glucose <=> dTDP-4-oxo-6-deoxy-D-glucose + H2O (R06513, EC 4.2.1.46). Catalysed by dTDP-glucose 4,6-dehydratase: LPB072_07205.
3) dTDP-4-oxo-6-deoxy-D-glucose <=> dTDP-4-dehydro-beta-L-rhamnose (R06514, EC 5.1.3.13). Catalysed by dTDP-4-dehydrorhamnose 3,5-epimerase: LPB072_07190.
4) dTDP-4-dehydro-beta-L-rhamnose => dTDP-L-rhamnose. dTDP-L-rhamnose + NADP+ <=> dTDP-4-dehydro-beta-L-rhamnose + NADPH + H+ (R02777, EC 1.1.1.133). Catalysed by dTDP-4-dehydrorhamnose reductase: LPB072_07200.

[UDP-QuiNAc biosynthesis, UDP-GlcNAc => UDP-QuiNAc (module M01009, complete in this genome)]
1) UDP-N-acetyl-alpha-D-glucosamine => UDP-2-acetamido-4-dehydro-2,6-dideoxyglucose. UDP-N-acetyl-alpha-D-glucosamine <=> UDP-2-acetamido-4-dehydro-2,6-dideoxyglucose + H2O (R10266, EC 4.2.1.135). Catalysed by UDP-N-acetylglucosamine 4,6-dehydratase: LPB072_07010.
2) UDP-2-acetamido-4-dehydro-2,6-dideoxyglucose => UDP-2-acetamido-2,6-dideoxy-alpha-D-glucose. UDP-2-acetamido-4-dehydro-2,6-dideoxyglucose + NADPH + H+ <=> UDP-2-acetamido-2,6-dideoxy-alpha-D-glucose + NADP+ (R12556, EC 1.1.1.426). Catalysed by UDP-N-acetyl-alpha-D-quinovosamine dehydrogenase: LPB072_07020. Alternatively: UDP-2-acetamido-4-dehydro-2,6-dideoxyglucose + NADH + H+ <=> UDP-2-acetamido-2,6-dideoxy-alpha-D-glucose + NAD+ (R12760, EC 1.1.1.426). Catalysed by UDP-N-acetyl-alpha-D-quinovosamine dehydrogenase: LPB072_07020.

[GDP-DDmanHep biosynthesis, sedoheptulose-7P => GDP-DDmanHep (module M01028, partly present)]
1) Sedoheptulose 7-phosphate <=> D-glycero-alpha-D-manno-Heptose 7-phosphate (R09769, EC 5.3.1.28). Catalysed by D-sedoheptulose 7-phosphate isomerase: LPB072_00620.
2) D-glycero-alpha-D-manno-Heptose 7-phosphate => D-glycero-alpha-D-manno-Heptose 1,7-bisphosphate. Reaction R09770.
3) D-glycero-alpha-D-manno-Heptose 1,7-bisphosphate => D-glycero-alpha-D-manno-Heptose 1-phosphate. D-glycero-alpha-D-manno-Heptose 1,7-bisphosphate + H2O <=> D-glycero-alpha-D-manno-Heptose 1-phosphate + Orthophosphate (R09771, EC 3.1.3.83). Catalysed by D-glycero-D-manno-heptose 1,7-bisphosphate phosphatase: LPB072_20640.
4) D-glycero-alpha-D-manno-Heptose 1-phosphate => GDP-D-glycero-alpha-D-manno-heptose. Reaction R09772.

[Further reactions]
UDP-glucose => UDP-glucuronate. UDP-glucose + H2O + 2 NAD+ <=> UDP-glucuronate + 2 NADH + 2 H+ (R00286, EC 1.1.1.22). Catalysed by UDPglucose 6-dehydrogenase: LPB072_07235.
Sedoheptulose 7-phosphate <=> D-glycero-beta-D-manno-Heptose 7-phosphate (R05645, EC 5.3.1.28). Catalysed by D-sedoheptulose 7-phosphate isomerase: LPB072_00620.
D-glycero-beta-D-manno-Heptose 1,7-bisphosphate => D-glycero-beta-D-manno-Heptose 1-phosphate. D-glycero-beta-D-manno-Heptose 1,7-bisphosphate + H2O <=> D-glycero-beta-D-manno-Heptose 1-phosphate + Orthophosphate (R05647, EC 3.1.3.82). Catalysed by D-glycero-D-manno-heptose 1,7-bisphosphate phosphatase: LPB072_20640.
CDP-4-dehydro-6-deoxy-D-glucose => CDP-4-dehydro-3,6-dideoxy-D-glucose. CDP-4-dehydro-3,6-dideoxy-D-glucose + NAD+ + H2O <=> CDP-4-dehydro-6-deoxy-D-glucose + NADH + H+ (R03391, EC 1.17.1.1). Catalysed by CDP-4-dehydro-6-deoxyglucose reductase, E3: LPB072_19025.
CDP-4-dehydro-6-deoxy-D-glucose => CDP-4-dehydro-3,6-dideoxy-D-glucose. CDP-4-dehydro-3,6-dideoxy-D-glucose + NADP+ + H2O <=> CDP-4-dehydro-6-deoxy-D-glucose + NADPH + H+ (R03392, EC 1.17.1.1). Catalysed by CDP-4-dehydro-6-deoxyglucose reductase, E3: LPB072_19025.
UDP-N-acetyl-D-galactosamine => UDP-N-acetyl-D-galactosaminuronic acid. UDP-N-acetyl-D-galactosamine + 2 NAD+ + H2O <=> UDP-N-acetyl-D-galactosaminuronic acid + 2 NADH + 2 H+ (R06894, EC 1.1.1.-). Catalysed by UDP-N-acetyl-D-glucosamine/UDP-N-acetyl-D-galactosamine dehydrogenase: LPB072_07150.
dTDP-4-oxo-6-deoxy-D-glucose => dTDP-4-amino-4,6-dideoxy-D-galactose. dTDP-4-amino-4,6-dideoxy-D-galactose + 2-Oxoglutarate <=> dTDP-4-oxo-6-deoxy-D-glucose + L-Glutamate (R04438, EC 2.6.1.59). Catalysed by dTDP-4-amino-4,6-dideoxygalactose transaminase: LPB072_07060.
D-Mannose 1-phosphate <=> GDP-mannose. GTP + D-Mannose 1-phosphate <=> Diphosphate + GDP-mannose (R00885, EC 2.7.7.13). Catalysed by mannose-1-phosphate guanylyltransferase / mannose-6-phosphate isomerase: LPB072_22360.
D-Glucose 1-phosphate <=> UDP-glucose. UTP + D-Glucose 1-phosphate <=> Diphosphate + UDP-glucose (R00289, EC 2.7.7.9). Catalysed by UTP--glucose-1-phosphate uridylyltransferase: LPB072_16850.
N-Acetyl-alpha-D-glucosamine 1-phosphate => UDP-N-acetyl-alpha-D-glucosamine. UTP + N-Acetyl-alpha-D-glucosamine 1-phosphate <=> Diphosphate + UDP-N-acetyl-alpha-D-glucosamine (R00416, EC 2.7.7.23). Catalysed by bifunctional UDP-N-acetylglucosamine pyrophosphorylase / glucosamine-1-phosphate N-acetyltransferase: LPB072_19680.

[Modules complete in this genome]
CMP-KDO biosynthesis, ribulose-5P => CMP-KDO (M00063)
dTDP-L-Rha biosynthesis, Glc-1P => dTDP-L-Rha (M00793)
UDP-ManNAc3NAcA biosynthesis, UDP-GlcNAc => UDP-ManNAc3NAcA (M01035)
UDP-QuiNAc biosynthesis, UDP-GlcNAc => UDP-QuiNAc (M01009)
